One subsystem of AGORA2 Bacteroides caccae ERR2221107, a genome-scale metabolic model of Bacteroides caccae ERR2221107, version 2.01: 19 reactions and 16 genes.

reaction | equation | compartment | EC | gene rule | PMID
5-deoxyadenosine nuclosidase | 5-Deoxyadenosine + Water → 5-deoxyribose + Adenine | cytosol | - | - | -
acetylglutamate kinase | N-acetyl-L-glutamate(2-) + ATP → N-acetyl-L-gamma-glutamyl phosphate(3-) + ADP | cytosol | 2.7.2.8 | ERR2221107.contigs.RAST.CDS.2642 | -
N-acetylornithine carbamoyltransferase | N(2)-acetyl-L-ornithine + Carbamoyl phosphate → N-Acetyl-L-citrulline + hydrogenphosphate | cytosol | 2.1.3.9 | ERR2221107.contigs.RAST.CDS.2449 | -
acetylornithine transaminase | N(2)-acetyl-L-ornithine + 2-Oxoglutarate ⇌ 2-acetamido-5-oxopentanoate + L-glutamate | cytosol | 2.6.1.11 | ERR2221107.contigs.RAST.CDS.2426 | -
glutamate 5-kinase | ATP + L-glutamate → ADP + L-Glutamate 5-phosphate | cytosol | 2.7.2.11 | ERR2221107.contigs.RAST.CDS.2447 | -
Glutamate-5-semialdehyde dehydrogenase, reversible | L-Glutamate 5-phosphate + proton + Nicotinamide adenine dinucleotide phosphate - reduced ⇌ L-Glutamate 5-semialdehyde + Nicotinamide adenine dinucleotide phosphate + hydrogenphosphate | cytosol | 1.2.1.41 | ERR2221107.contigs.RAST.CDS.2448 | -
Adenosylmethionine Decarboxylase | S-Adenosyl-L-methionine + proton → S-Adenosylmethioninamine + Carbon dioxide | cytosol | 4.1.1.50 | - | -
arginine decarboxylase | L-arginine + proton → agmatinium(2+) + Carbon dioxide | cytosol | 4.1.1.19 | ERR2221107.contigs.RAST.CDS.2643 | -
Agmantine deiminase | agmatinium(2+) + Water → N-Carbamoylputrescine + Ammonium | cytosol | 3.5.3.12 | ERR2221107.contigs.RAST.CDS.4030 | -
agmatinase | agmatinium(2+) + Water → Putrescine + Urea | cytosol | 3.5.3.11 | - | -
L-Erythro-4-Hydroxyglutamate:2-Oxoglutarate Aminotransferase | 2-Oxoglutarate + erythro-4-hydroxy-L-glutamate(1-) → 4-hydroxy-2-oxoglutarate(2-) + L-glutamate | cytosol | 2.6.1.1 | ERR2221107.contigs.RAST.CDS.1847 or ERR2221107.contigs.RAST.CDS.788 or ERR2221107.contigs.RAST.CDS.3008 or ERR2221107.contigs.RAST.CDS.4253 | -
2-dehydro-3-deoxy-phosphogluconate aldolase | 4-hydroxy-2-oxoglutarate(2-) ⇌ glyoxylate + Pyruvate | cytosol | 4.1.2.14 | ERR2221107.contigs.RAST.CDS.1488 and ERR2221107.contigs.RAST.CDS.1488 | -
methylthioadenosine nucleosidase | 5-Methylthioadenosine + Water → 5-Methylthio-D-ribose + Adenine | cytosol | 3.2.2.16 | ERR2221107.contigs.RAST.CDS.2358 and ERR2221107.contigs.RAST.CDS.2358 | -
L-ProlineNADP+ 5-oxidoreductase | Nicotinamide adenine dinucleotide phosphate + L-proline ⇌ 1-Pyrroline-5-carboxylate + 2 proton + Nicotinamide adenine dinucleotide phosphate - reduced | cytosol | 1.5.1.2 | ERR2221107.contigs.RAST.CDS.2427 | -
L-ProlineNAD+ 5-Oxidoreductase | Nicotinamide adenine dinucleotide + L-proline → 1-Pyrroline-5-carboxylate + 2 proton + Nicotinamide adenine dinucleotide - reduced | cytosol | 1.5.1.2, 1.5.99.8 | ERR2221107.contigs.RAST.CDS.2427 | -
Proline Dehydrogenase | Flavin adenine dinucleotide oxidized + L-proline → 1-Pyrroline-5-carboxylate + Flavin adenine dinucleotide reduced + proton | cytosol | 1.5.-.-, 1.5.99.8 | ERR2221107.contigs.RAST.CDS.1657 | -
Proline dehydrogenase (trans-4-Hydroxy-L-proline) | trans-4-hydroxy-L-proline + Flavin adenine dinucleotide oxidized ⇌ L-1-Pyrroline-3-hydroxy-5-carboxylate + Flavin adenine dinucleotide reduced + proton | cytosol | 1.5.99.8 | ERR2221107.contigs.RAST.CDS.1657 | -
Spermidine acetyltransferase | Acetyl-CoA + Spermidine → N(1)-acetylspermidinium(2+) + Coenzyme A + proton | cytosol | 2.3.1.57 | ERR2221107.contigs.RAST.CDS.3010 | -
Spermidine acetyltransferase (N8) | Acetyl-CoA + Spermidine → Coenzyme A + proton + N(8)-acetylspermidinium(2+) | cytosol | 2.3.1.57, 2.6.1.29 | ERR2221107.contigs.RAST.CDS.3010 | -

Genes: ERR2221107.contigs.RAST.CDS.2642, ERR2221107.contigs.RAST.CDS.2449, ERR2221107.contigs.RAST.CDS.2426, ERR2221107.contigs.RAST.CDS.4030, ERR2221107.contigs.RAST.CDS.2643, ERR2221107.contigs.RAST.CDS.1488, ERR2221107.contigs.RAST.CDS.1847, ERR2221107.contigs.RAST.CDS.788, ERR2221107.contigs.RAST.CDS.3008, ERR2221107.contigs.RAST.CDS.4253, ERR2221107.contigs.RAST.CDS.2448, ERR2221107.contigs.RAST.CDS.2447, ERR2221107.contigs.RAST.CDS.2358, ERR2221107.contigs.RAST.CDS.2427, ERR2221107.contigs.RAST.CDS.1657, ERR2221107.contigs.RAST.CDS.3010

Subsystem: Arginine and proline metabolism